MapMan bin: Protein biosynthesis > organelle machinery > plastidial ribosome > large ribosomal subunit proteome > component psRPL11
Species: Oryza alta
Database: MapMan bin assignment (PLAZA 5.0)
Identifier: 17.7.2.1.9
Parent bin: Protein biosynthesis > organelle machinery > plastidial ribosome > large ribosomal subunit proteome

Genes assigned to this bin (2):
- GWHGAZTO000221
- GWHGAZTO021857
